5-phospho-alpha-D-ribose 1-diphosphate biosynthesis in Caulobacter radicis

Class: Metabolic intermediate biosynthesis. Proteins placed by automatic annotation (unreviewed entries).

Sub-pathway: 5-phospho-alpha-D-ribose 1-diphosphate from D-ribose 5-phosphate (route I)
Step 1 of 1: ribose-phosphate diphosphokinase (EC 2.7.6.1). Genes: prs (DDF65_03770, A0A2T9JUZ2)
  D-ribose 5-phosphate + ATP = 5-phospho-alpha-D-ribose 1-diphosphate + AMP + H(+) [RHEA:15609]
